A KEGG organism pathway
Organism: Lysinibacillus louembei (Prokaryotes > Bacteria > Bacilli > Lysinibacillus)
Derived from the reference map by orthology, which does not show that the pathway is active here.

Reaction sequence 1 (genes listed for only part of it)
(1) Pyruvate => (R)-2-Methylmalate. Reaction R07399. No gene is listed for this step.
(2) (R)-2-Methylmalate <=> 2-Methylmaleate. (R)-2-Methylmalate <=> 2-Methylmaleate + H2O (R03896, EC 4.2.1.35). Catalysed by 3-isopropylmalate/(R)-2-methylmalate dehydratase large subunit: leuC (R6U77_14100); 3-isopropylmalate/(R)-2-methylmalate dehydratase small subunit: leuD (R6U77_14105).
(3) 2-Methylmaleate <=> D-erythro-3-Methylmalate. 2-Methylmaleate + H2O <=> D-erythro-3-Methylmalate (R03898, EC 4.2.1.35). Catalysed by 3-isopropylmalate/(R)-2-methylmalate dehydratase large subunit: leuC; 3-isopropylmalate/(R)-2-methylmalate dehydratase small subunit: leuD.
(4) D-erythro-3-Methylmalate <=> 2-Oxobutanoate. 2-Oxobutanoate + CO2 + NADH + H+ <=> D-erythro-3-Methylmalate + NAD+ (R00994, EC 1.1.1.85). Catalysed by 3-isopropylmalate dehydrogenase: leuB (R6U77_14095).

Further reactions
- Pyruvate => (S)-2-Acetolactate. (S)-2-Acetolactate + CO2 <=> 2 Pyruvate (R00226, EC 2.2.1.6). Catalysed by acetolactate synthase I/II/III large subunit: ilvB (R6U77_14075); acetolactate synthase I/III small subunit: ilvN (R6U77_14080).
- Itaconate <=> Itaconyl-CoA. ATP + Itaconate + CoA <=> ADP + Orthophosphate + Itaconyl-CoA (R02404, EC 6.2.1.5). Catalysed by succinyl-CoA synthetase alpha subunit: sucD (R6U77_19060); succinyl-CoA synthetase beta subunit: sucC (R6U77_19065).
- Itaconyl-CoA <=> Itaconate. Succinyl-CoA + Itaconate <=> Succinate + Itaconyl-CoA (R02407, EC 2.8.3.-). Catalysed by itaconate CoA-transferase: R6U77_03660.
- (S)-2-Methylmalate <=> (3S)-Citramalyl-CoA. Succinyl-CoA + (S)-2-Methylmalate <=> Succinate + (3S)-Citramalyl-CoA (R03154, EC 2.8.3.22). Catalysed by itaconate CoA-transferase: R6U77_03660.

The pathway described above: C5-Branched dibasic acid metabolism - Lysinibacillus louembei
KEGG pathway llb00660
Class: Metabolism > Carbohydrate metabolism
